Organism: Nocardioides panzhihuensis. Proteins placed by automatic annotation (unreviewed entries).

Member: phosphatidylglycerol--prolipoprotein diacylglyceryl transferase (EC 2.5.1.145). Genes: lgt (BJ988_001222, A0A7Z0DJ68), lgt (BJ988_001703, A0A7Z0DKF7)
  L-cysteinyl-[prolipoprotein] + a 1,2-diacyl-sn-glycero-3-phospho-(1'-sn-glycerol) = an S-1,2-diacyl-sn-glyceryl-L-cysteinyl-[prolipoprotein] + sn-glycerol 1-phosphate + H(+) [RHEA:56712]

Pathway: lipoprotein biosynthesis (diacylglyceryl transfer) (protein modification) in Nocardioides panzhihuensis.
